Organism: Veronia pacifica. Proteins placed by automatic annotation (unreviewed entries).

Member: D-alanine--D-alanine ligase (EC 6.3.2.4). Genes: ddl (A8L45_20575, A0A1C3EAM7)
  2 D-alanine + ATP = D-alanyl-D-alanine + ADP + phosphate + H(+) [RHEA:11224]
Member: UDP-N-acetylmuramate dehydrogenase (EC 1.3.1.98). Genes: murB (A8L45_22845, A0A1C3E701)
  UDP-N-acetyl-alpha-D-muramate + NADP(+) = UDP-N-acetyl-3-O-(1-carboxyvinyl)-alpha-D-glucosamine + NADPH + H(+) [RHEA:12248]
Member: glutamate racemase (EC 5.1.1.3). Genes: murI (A8L45_10535, A0A1C3EJR2)
  L-glutamate = D-glutamate [RHEA:12813]
Member: UDP-N-acetylmuramoyl-L-alanine--D-glutamate ligase (EC 6.3.2.9). Genes: murD (A8L45_07355, A0A1C3ELI8)
  UDP-N-acetyl-alpha-D-muramoyl-L-alanine + D-glutamate + ATP = UDP-N-acetyl-alpha-D-muramoyl-L-alanyl-D-glutamate + ADP + phosphate + H(+) [RHEA:16429]
Member: UDP-N-acetylglucosamine 1-carboxyvinyltransferase (EC 2.5.1.7). Genes: murA (A8L45_07480, A0A1C3ELK2)
  phosphoenolpyruvate + UDP-N-acetyl-alpha-D-glucosamine = UDP-N-acetyl-3-O-(1-carboxyvinyl)-alpha-D-glucosamine + phosphate [RHEA:18681]
Member: UDP-N-acetylmuramate--L-alanine ligase (EC 6.3.2.8). Genes: murC (A8L45_07340, A0A1C3ELP8)
  UDP-N-acetyl-alpha-D-muramate + L-alanine + ATP = UDP-N-acetyl-alpha-D-muramoyl-L-alanine + ADP + phosphate + H(+) [RHEA:23372]
Member: UDP-N-acetylmuramoyl-L-alanyl-D-glutamate--2,6-diaminopimelate ligase (EC 6.3.2.13). Genes: murE (A8L45_07370, A0A1C3ELI3)
  UDP-N-acetyl-alpha-D-muramoyl-L-alanyl-D-glutamate + meso-2,6-diaminopimelate + ATP = UDP-N-acetyl-alpha-D-muramoyl-L-alanyl-gamma-D-glutamyl-meso-2,6-diaminopimelate + ADP + phosphate + H(+) [RHEA:23676]
Member: peptidoglycan glycosyltransferase (EC 2.4.99.28). Genes: mrdB (A8L45_14805, A0A1C3EFA5), A8L45_12915 (A0A1C3EGK0), A8L45_11120 (A0A1C3EIV5), ftsW (A8L45_07350, A0A1C3ELH5)
  [GlcNAc-(1->4)-Mur2Ac(oyl-L-Ala-gamma-D-Glu-L-Lys-D-Ala-D-Ala)](n)-di-trans,octa-cis-undecaprenyl diphosphate + beta-D-GlcNAc-(1->4)-Mur2Ac(oyl-L-Ala-gamma-D-Glu-L-Lys-D-Ala-D-Ala)-di-trans,octa-cis-undecaprenyl diphosphate = [GlcNAc-(1->4)-Mur2Ac(oyl-L-Ala-gamma-D-Glu-L-Lys-D-Ala-D-Ala)](n+1)-di-trans,octa-cis-undecaprenyl diphosphate + di-trans,octa-cis-undecaprenyl diphosphate + H(+) [RHEA:23708]
Member: UDP-N-acetylmuramoyl-tripeptide--D-alanyl-D-alanine ligase (EC 6.3.2.10). Genes: murF (A8L45_07365, A0A1C3ELI1)
  D-alanyl-D-alanine + UDP-N-acetyl-alpha-D-muramoyl-L-alanyl-gamma-D-glutamyl-meso-2,6-diaminopimelate + ATP = UDP-N-acetyl-alpha-D-muramoyl-L-alanyl-gamma-D-glutamyl-meso-2,6-diaminopimeloyl-D-alanyl-D-alanine + ADP + phosphate + H(+) [RHEA:28374]
Member: phospho-N-acetylmuramoyl-pentapeptide-transferase (EC 2.7.8.13). Genes: mraY (A8L45_07360, A0A1C3ELJ2)
  UDP-N-acetyl-alpha-D-muramoyl-L-alanyl-gamma-D-glutamyl-meso-2,6-diaminopimeloyl-D-alanyl-D-alanine + di-trans,octa-cis-undecaprenyl phosphate = di-trans,octa-cis-undecaprenyl diphospho-N-acetyl-alpha-D-muramoyl-L-alanyl-D-glutamyl-meso-2,6-diaminopimeloyl-D-alanyl-D-alanine + UMP [RHEA:28386]
Member: undecaprenyldiphospho-muramoylpentapeptide beta-N-acetylglucosaminyltransferase (EC 2.4.1.227). Genes: murG (A8L45_07345, A0A1C3ELG1)
  di-trans,octa-cis-undecaprenyl diphospho-N-acetyl-alpha-D-muramoyl-L-alanyl-D-glutamyl-meso-2,6-diaminopimeloyl-D-alanyl-D-alanine + UDP-N-acetyl-alpha-D-glucosamine = di-trans,octa-cis-undecaprenyl diphospho-[N-acetyl-alpha-D-glucosaminyl-(1->4)]-N-acetyl-alpha-D-muramoyl-L-alanyl-D-glutamyl-meso-2,6-diaminopimeloyl-D-alanyl-D-alanine + UDP + H(+) [RHEA:31227]
Other members. Genes: mrdA (A8L45_18300, A0A1C3ECZ5), A8L45_16915 (A0A1C3EE09), A8L45_14815 (A0A1C3EF48), mrdA (A8L45_14800, A0A1C3EF60), A8L45_14820 (A0A1C3EF65), murJ (A8L45_09320, A0A1C3EK23), A8L45_09095 (A0A1C3EKP9), ftsI (A8L45_07375, A0A1C3ELH4)

Pathway: peptidoglycan biosynthesis (cell wall biogenesis) in Veronia pacifica.
